UMP biosynthesis via de novo pathway in Algoriphagus boritolerans DSM 17298 = JCM 18970

Class: Pyrimidine metabolism. Proteins placed by automatic annotation (unreviewed entries).

Sub-pathway: (S)-dihydroorotate from bicarbonate
Step 1 of 3: carbamoyl-phosphate synthase (glutamine-hydrolyzing) (EC 6.3.5.5); glutaminase (EC 3.5.1.2). Genes: carA (SAMN03080598_00665, A0A1H5T3D7)
  hydrogencarbonate + L-glutamine + 2 ATP + H2O = carbamoyl phosphate + L-glutamate + 2 ADP + phosphate + 2 H(+) [RHEA:18633]
  L-glutamine + H2O = L-glutamate + NH4(+) [RHEA:15889]
Step 2 of 3: aspartate carbamoyltransferase (EC 2.1.3.2). Genes: pyrB (SAMN03080598_04091, A0A1H6AH23)
  carbamoyl phosphate + L-aspartate = N-carbamoyl-L-aspartate + phosphate + H(+) [RHEA:20013]

Sub-pathway: orotate from (S)-dihydroorotate (quinone route)
Step 1 of 1: dihydroorotate dehydrogenase (quinone) (EC 1.3.5.2). Genes: pyrD (SAMN03080598_02672, A0A1H5XTQ9)
  (S)-dihydroorotate + a quinone = orotate + a quinol [RHEA:30187]

Sub-pathway: UMP from orotate
Step 1 of 2: orotate phosphoribosyltransferase (EC 2.4.2.10). Genes: pyrE (SAMN03080598_02465, A0A1H5XDE7)
  orotidine 5'-phosphate + diphosphate = orotate + 5-phospho-alpha-D-ribose 1-diphosphate [RHEA:10380]
Step 2 of 2: orotidine-5'-phosphate decarboxylase (EC 4.1.1.23). Genes: pyrF (SAMN03080598_00512, A0A1H5STJ1)
  orotidine 5'-phosphate + H(+) = UMP + CO2 [RHEA:11596]
